Nitrogen metabolism in Glonium stellatum

Class: Energy metabolism. Proteins placed by automatic annotation (unreviewed entries).

Member: glutamate synthase (NADH) (EC 1.4.1.14). Genes: AOQ84DRAFT_99559 (A0A8E2JXT7)
  2 L-glutamate + NAD(+) = L-glutamine + 2-oxoglutarate + NADH + H(+) [RHEA:13753]
